Reactions with no subsystem in Bacillus bataviensis LMG 21833
Subsystem of EMBL GEMs Bacillus bataviensis LMG 21833, a genome-scale metabolic model of Bacillus bataviensis LMG 21833. It holds 26 reactions and 23 genes.

1. Alcohol dehydrogenase (propanol) (ALCD3), EC 1.1.1.202
   NAD+ + 1-Propanol <-> H+ + NADH + Propanal  (cytosol)
   Genes: WP_007083151.1

2. 4 carboxymuconolactone decarboxylase (CMLDC), EC 4.1.1.44
   4-Carboxymuconolactone -> CO2 + H+ + 5-Oxo-4,5-dihydrofuran-2-acetate  (cytosol)

3. Cysteine transaminase irreversible (CYSTAi), EC 2.6.1.3
   L-Glutamate + Mercaptopyruvate -> 2-Oxoglutarate + L-Cysteine  (cytosol)
   Genes: WP_007085857.1

4. Cysteine lyase (nadph) (CYSLY3)
   L-Cysteine + H+ + NADPH -> L-Alanine + Hydrogen sulfide + NADP+  (cytosol)
   Genes: WP_007086857.1

5. Biomass reaction (Growth)
   0.000215957 10-Formyltetrahydrofolate + 0.497466 L-Alanine + 0.000215957 S-Adenosyl-L-methionine + 0.286451 L-Arginine + 0.233442 L-Asparagine + 0.233442 L-Aspartate + 52.4155 ATP + 0.00504062 Calcium + 0.00504062 Chloride + 0.000557809 CoA + 9.68419e-05 Co2+ + 0.129292 CTP + 0.000686609 Cu2+ + 0.0886878 L-Cysteine + 0.0253397 DATP + 0.0261638 DCTP + 0.0261638 DGTP + 0.0253397 DTTP + 0.000215957 FAD + 0.00650293 Fe2+ + 0.00756142 Fe3+ + 0.254849 L-Glutamine + 0.254849 L-Glutamate + 0.59329 Glycine + 0.208303 GTP + 47.0666 H2O + 0.0917461 L-Histidine + 0.281354 L-Isoleucine + 0.189029 Potassium + 0.436303 L-Leucine + 0.332324 L-Lysine + 0.148832 L-Methionine + 0.00840103 Magnesium + 0.000215957 5,10-Methylenetetrahydrofolate + 0.000669178 Mn2+ + 9.68419e-05 Menaquinol 8 + 0.00177318 NAD+ + 0.000432883 NADP+ + 0.179414 L-Phenylalanine + 0.214074 L-Proline + 0.000215957 Pyridoxal 5'-phosphate + 0.000215957 Riboflavin + 0.208977 L-Serine + 0.004201 Sulfate + 0.000215957 5,6,7,8-Tetrahydrofolate + 0.000215957 Thiamine diphosphate + 0.245675 L-Threonine + 0.0550478 L-Tryptophan + 0.133541 L-Tyrosine + 0.0968419 Undecaprenyl-diphospho-N-acetylmuramoyl-(N-acetylglucosamine)-L-ala-D-glu-meso-2,6-diaminopimeloyl-D-ala-D-ala + 0.139553 UTP + 0.409798 L-Valine + 0.000330231 Zinc -> 52.2462 ADP + 52.2462 H+ + 52.242 Phosphate + 0.749462 Diphosphate  (cytosol)

6. SCYSSL (SCYSSL_1)
   2 Reduced glutathione + S-Sulfo-L-cysteine <-> L-Cysteine + Oxidized glutathione + H+ + Sulfite  (cytosol)

7. O succinylhomoserine lyase  L cysteine (SHSL1_1)
   L-Cysteine + O-Succinyl-L-homoserine -> H+ + Succinate + L Cystathionine  (cytosol)
   Genes: WP_007085042.1

8. Cystathionine g lyase (CYSTGL_1)
   H2O + L Cystathionine -> 2-Oxobutanoate + L-Cysteine + Ammonium  (cytosol)
   Genes: WP_007087825.1

9. Cystathionine b lyase (CYSTL_1)
   H2O + L Cystathionine -> L-Homocysteine + Ammonium + Pyruvate  (cytosol)
   Genes: WP_007085043.1

10. Cystathionine b synthase (CYSTS_2)
   L-Homocysteine + L-Serine -> H2O + L Cystathionine  (cytosol)
   Genes: WP_007087824.1

11. 3 hydroxyacyl CoA dehydratase  3 hydroxydodecanoyl CoA (ECOAH5_2)
   (S)-3-Hydroxydodecanoyl-CoA <-> H2O + Trans Dodec 2 enoyl CoA  (cytosol)
   Genes: WP_007085069.1 or WP_007087346.1

12. NAD(P)H-flavin oxidoreductase (FLDO), EC 1.5.1.39
   Reduced FMN + NADP+ -> FMN + H+ + NADPH  (cytosol)
   Genes: WP_007083098.1

13. Glutaredoxin reductase (GRXR), EC 1.8.4.2
   Glutaredoxin (oxidized) + 2 Reduced glutathione -> Glutaredoxin (reduced) + Oxidized glutathione  (cytosol)
   Genes: WP_007085610.1

14. Glutathione peroxidase (GTHPe_1)
   Oxidized glutathione + 2 H2O <-> 2 Reduced glutathione + Hydrogen peroxide  (extracellular space)
   Genes: WP_007087213.1

15. 3 hydroxyacyl CoA dehydrogenase  acetoacetyl CoA (HACD1_2)
   Acetoacetyl-CoA + H+ + NADH <-> NAD+ + S 3 Hydroxybutyryl CoA  (cytosol)
   Genes: WP_007087456.1 or WP_040347534.1

16. 3 hydroxyacyl CoA dehydratase  3 hydroxybutanoyl CoA (ECOAH1_2)
   S 3 Hydroxybutyryl CoA <-> Crotonoyl-CoA + H2O  (cytosol)
   Genes: WP_007085069.1 or WP_007087346.1

17. Hydroxymethylglutaryl CoA synthase (ir) (HMGCOASi), EC 2.3.3.10
   Acetoacetyl-CoA + Acetyl-CoA + H2O -> CoA + H+ + Hydroxymethylglutaryl CoA  (cytosol)

18. IMP cyclohydrolase (ICH), EC 3.5.4.10
   5-Formamido-1-(5-phospho-D-ribosyl)imidazole-4-carboxamide -> H2O + IMP  (cytosol)
   Genes: WP_007083251.1

19. Methylmalonate semialdehyde dehydrogenase (MMSAD1_1)
   CoA + NAD+ + 2R 2 Methyl 3 oxopropanoate -> CO2 + NADH + Propanoyl-CoA  (cytosol)
   Genes: WP_040346211.1

20. Nicotinate phosphoribosyltransferase (NCTPPRT)
   Nicotinate D-ribonucleotide + Diphosphate <-> H+ + Nicotinate + 5-Phospho-alpha-D-ribose 1-diphosphate  (cytosol)
   Genes: WP_007085827.1

21. OP4ENH3, EC 4.2.1.80
   H2O + 2-Oxopent-4-enoate -> 4-Hydroxy-2-oxopentanoate  (cytosol)
   Genes: WP_007086208.1

22. HOPNTAL3, EC 4.1.3.39
   4-Hydroxy-2-oxopentanoate -> Acetaldehyde + Pyruvate  (cytosol)
   Genes: WP_007085901.1

23. Acetaldehyde:ferredoxin oxidoreductase (AOR_CL)
   Acetaldehyde + H2O + Ferredoxin (oxidized form 4:2) -> Acetate + 3 H+ + Ferredoxin (reduced form 4:2)  (cytosol)
   Genes: WP_007084304.1

24. Ferredoxin : nadp reductase (FRNDPR2r_1)
   H+ + NADH + 2 NADP+ + Ferredoxin (reduced form 4:2) -> NAD+ + 2 NADPH + Ferredoxin (oxidized form 4:2)  (cytosol)
   Genes: WP_040346233.1

25. Phosphoglycerate kinase (PGK_1)
   3-Phospho-D-glyceroyl phosphate + ADP <-> 3-Phospho-D-glycerate + ATP  (cytosol)
   Genes: WP_007083465.1

26. Phosphoglycerate mutase (PGM_1), EC 5.4.2.12
   3-Phospho-D-glycerate <-> D-Glycerate 2-phosphate  (cytosol)
   Genes: WP_007083467.1